Organism: Rubidibacter lacunae KORDI 51-2. Proteins placed by automatic annotation (unreviewed entries).

Other members. Genes: KR51_00007320 (U5DPQ2)

Pathway: glycogen metabolism (glycan biosynthesis) in Rubidibacter lacunae KORDI 51-2.
